Organism: Cryomorpha ignava. Proteins placed by automatic annotation (unreviewed entries).

Sub-pathway: L-leucine from 3-methyl-2-oxobutanoate
Step 4 of 4: branched-chain-amino-acid transaminase (EC 2.6.1.42). Genes: G3O08_17775 (A0A7K3WUJ3)
  L-valine + 2-oxoglutarate = 3-methyl-2-oxobutanoate + L-glutamate [RHEA:24813]
  L-leucine + 2-oxoglutarate = 4-methyl-2-oxopentanoate + L-glutamate [RHEA:18321]
  L-isoleucine + 2-oxoglutarate = (S)-3-methyl-2-oxopentanoate + L-glutamate [RHEA:24801]

Pathway: L-leucine biosynthesis (amino-acid biosynthesis) in Cryomorpha ignava.
